RNA processing > pre-mRNA splicing > spliceosome assembly and disassembly > RNA helicase activities
Prasinoderma coloniale, MapMan bin assignment (PLAZA 5.0)

Identifier: 16.2.7.1
Parent bin: RNA processing > pre-mRNA splicing > spliceosome assembly and disassembly
Child terms with annotated genes: RNA processing > pre-mRNA splicing > spliceosome assembly and disassembly > RNA helicase activities > RNA helicase (Brr2) (2); RNA processing > pre-mRNA splicing > spliceosome assembly and disassembly > RNA helicase activities > RNA helicase (Prp2) (1); RNA processing > pre-mRNA splicing > spliceosome assembly and disassembly > RNA helicase activities > RNA helicase (Prp16) (1); RNA processing > pre-mRNA splicing > spliceosome assembly and disassembly > RNA helicase activities > RNA helicase (Prp22) (1)

RNA processing > pre-mRNA splicing > spliceosome assembly and disassembly > RNA helicase activities > RNA helicase (Brr2) (2):
- PRCOL_00003356
- PRCOL_00000726

RNA processing > pre-mRNA splicing > spliceosome assembly and disassembly > RNA helicase activities > RNA helicase (Prp2) (1):
PRCOL_00004994

RNA processing > pre-mRNA splicing > spliceosome assembly and disassembly > RNA helicase activities > RNA helicase (Prp16) (1):
PRCOL_00001931

RNA processing > pre-mRNA splicing > spliceosome assembly and disassembly > RNA helicase activities > RNA helicase (Prp22) (1):
- PRCOL_00003198
